Xylene degradation in Thermococcus sibiricus (strain MM 739 / DSM 12597)
Subsystem of Path2Models BMID000000141148, a genome-scale metabolic model of Thermococcus sibiricus (strain MM 739 / DSM 12597). It holds 1 reaction and 1 gene.
The model assigns no subsystems; reactions are grouped by the KEGG pathway of their KEGG reaction, so a group may be only a fragment of its pathway. Arrows are two-way because the pipeline did not curate directions.

1. 2-Hydroxy-5-methyl-cis,cis-muconate 2-Oxo-5-methyl-cis-muconate isomerase, EC 5.3.2.-
   2-Hydroxy-5-methyl-cis,cis-muconate <-> 5-methyl-2-oxo-3-hexene-1,6-dioate  (intracellular)
   Genes: dmpI